Peptidoglycan biosynthesis in unclassified Anaeroplasmataceae (metagenomic species pangenome msp_1670)
Subsystem of Gut microbiome atlas model msp_1670, a genome-scale metabolic model of unclassified Anaeroplasmataceae (metagenomic species pangenome msp_1670). It holds 5 reactions.
The model file names no subsystems; reactions are grouped by the subsystem or pathway that their identifiers have in BiGG, VMH, KEGG or MetaCyc, so a group may be only a fragment of its pathway.

reaction | equation | compartment | EC | gene rule | PMID
rxn03140: UDP-N-acetylmuramoyl-L-alanyl-D-glutamyl-L-lysine:alanyl-D-alanine | ATP + Ala-Ala + UDP-N-acetylmuramoyl-L-alanyl-D-glutamyl-L-lysine → ADP + Phosphate + H+ + UDP-N-acetylmuramoyl-L-alanyl-D-glutamyl-L-lysyl-D-alanyl-D-alanine | cytosol | 6.3.2.10 | - | -
rxn03141: UDP-N-acetylmuramoyl-L-alanyl-D-glutamyl-L-lysine:alanyl-D-alanine | ATP + Ala-Ala + UDP-N-acetylmuramoyl-L-alanyl-gamma-D-glutamyl-L-lysine → ADP + Phosphate + H+ + UDPMurAc(oyl-L-Ala-D-gamma-Glu-L-Lys-D-Ala-D-Ala) | cytosol | 6.3.2.10 | - | -
rxn03901: Undecaprenyl-diphosphate phosphohydrolase | H2O + Bactoprenyl diphosphate → Phosphate + H+ + Undecaprenylphosphate | cytosol | 3.6.1.27 | - | -
rxn03904: UDPMurAc(oyl-L-Ala-D-gamma-Glu-L-Lys-D-Ala-D-Ala):undecaprenyl- | Undecaprenylphosphate + UDP-N-acetylmuramoyl-L-alanyl-D-glutamyl-6-carboxy-L-lysyl-D-alanyl- D-alanine ⇌ UMP + Undecaprenyl-diphospho-N-acetylmuramoyl-L-alanyl-D-glutamyl-meso-2-6-diaminopimeloyl-D-alanyl-D-alanine | cytosol | 2.7.8.13 | - | -
rxn03408: UDP-N-acetylglucosamine-N-acetylmuramyl-(pentapeptide)pyrophosphoryl-undecaprenol N-acetylglucosamine transferase | UDP-N-acetylglucosamine + Undecaprenyl-diphospho-N-acetylmuramoyl-L-alanyl-D-glutamyl-meso-2-6-diaminopimeloyl-D-alanyl-D-alanine ⇌ UDP + Undecaprenyl-diphospho-N-acetylmuramoyl--N-acetylglucosamine-L-ala-D-glu-meso-2-6-diaminopimeloyl-D-ala-D-ala | cytosol | 2.4.1.227 | - | -